A KEGG organism pathway
Organism: Mesomycoplasma moatsii (Prokaryotes > Bacteria > Mycoplasmatota > Mesomycoplasma)
Projected from a reference pathway through KEGG orthologs, so not all of it need apply to this organism.
Only part of this genome's gene assignments is listed here.

Reactions:
  Glycine <=> L-Serine. 5,10-Methylenetetrahydrofolate + Glycine + H2O <=> Tetrahydrofolate + L-Serine (R00945, EC 2.1.2.1). Catalysed by glycine hydroxymethyltransferase: glyA (V5E84_02055).
  Dihydrolipoylprotein => Lipoylprotein. Dihydrolipoylprotein + NAD+ <=> Lipoylprotein + NADH + H+ (R03815, EC 1.8.1.4). Catalysed by dihydrolipoyl dehydrogenase: V5E84_01355.
  2-Phospho-D-glycerate <=> 3-Phospho-D-glycerate (R01518, EC 5.4.2.12). Catalysed by 2,3-bisphosphoglycerate-independent phosphoglycerate mutase: gpmI (V5E84_01295).

This pathway is Glycine, serine and threonine metabolism - Mesomycoplasma moatsii.
KEGG pathway mmoa00260
Class: Metabolism > Amino acid metabolism

Serine is derived from 3-phospho-D-glycerate, an intermediate of glycolysis, and glycine is derived from serine. Threonine is an essential amino acid, which animals cannot synthesize. In bacteria and plants, threonine is derived from aspartate.
